L-valine biosynthesis in Plasticicumulans acidivorans

Class: Amino-acid biosynthesis. Proteins placed by automatic annotation (unreviewed entries).

Sub-pathway: L-valine from pyruvate
Step 1 of 4: acetolactate synthase (EC 2.2.1.6). Genes: C7443_10569 (A0A317MVI3), C7443_103262 (A0A317MXI1), C7443_103263 (A0A317MXT7), C7443_10568 (A0A317MZZ7)
  2 pyruvate + H(+) = (2S)-2-acetolactate + CO2 [RHEA:25249]
Step 2 of 4: ketol-acid reductoisomerase (NADP(+)) (EC 1.1.1.86); ketol-acid reductoisomerase [NAD(P)(+)] (EC 1.1.1.383). Genes: ilvC (C7443_103261, A0A317MWR3)
  (2R)-2,3-dihydroxy-3-methylbutanoate + NADP(+) = (2S)-2-acetolactate + NADPH + H(+) [RHEA:22068]
  (2R,3R)-2,3-dihydroxy-3-methylpentanoate + NADP(+) = (S)-2-ethyl-2-hydroxy-3-oxobutanoate + NADPH + H(+) [RHEA:13493]
Step 3 of 4: dihydroxy-acid dehydratase (EC 4.2.1.9). Genes: ilvD (C7443_10710, A0A317MT10)
  (2R)-2,3-dihydroxy-3-methylbutanoate = 3-methyl-2-oxobutanoate + H2O [RHEA:24809]
  (2R,3R)-2,3-dihydroxy-3-methylpentanoate = (S)-3-methyl-2-oxopentanoate + H2O [RHEA:27694]
Step 4 of 4: branched-chain-amino-acid transaminase (EC 2.6.1.42). Genes: ilvE (C7443_104305, A0A317N194)
  L-leucine + 2-oxoglutarate = 4-methyl-2-oxopentanoate + L-glutamate [RHEA:18321]
  L-isoleucine + 2-oxoglutarate = (S)-3-methyl-2-oxopentanoate + L-glutamate [RHEA:24801]
  L-valine + 2-oxoglutarate = 3-methyl-2-oxobutanoate + L-glutamate [RHEA:24813]
